Organism: Marinobacter maroccanus. Proteins placed by automatic annotation (unreviewed entries).

Sub-pathway: S-adenosylmethioninamine from S-adenosyl-L-methionine
Step 1 of 1: adenosylmethionine decarboxylase (EC 4.1.1.50). Genes: speD (KEHDKFFH_14755, A0A2S5Z7X7)
  S-adenosyl-L-methionine + H(+) = S-adenosyl 3-(methylsulfanyl)propylamine + CO2 [RHEA:15981]

Pathway: S-adenosylmethioninamine biosynthesis (amine and polyamine biosynthesis) in Marinobacter maroccanus.
